Purine biosynthesis in Persephonella marina EX-H1

Genome GCF_000021565.1 (Aquificota); 16 of 20 orthologous groups present.

- PurF, Glutamine phosphoribosylpyrophosphate amidotransferase (COG0034; EC 2.4.2.14): PERMA_RS04985 (WP_012675506.1, 459 aa)
- PurD, Phosphoribosylamine-glycine ligase (COG0151; EC 6.3.4.13): PERMA_RS06880 (WP_012675742.1, 429 aa)
- PurN, Folate-dependent phosphoribosylglycinamide formyltransferase (COG0299; EC 2.1.2.2): PERMA_RS00045 (WP_012675876.1, 215 aa)
- PurT, Formate-dependent phosphoribosylglycinamide formyltransferase (COG0027; EC 2.1.2.-): PERMA_RS07380 (WP_015898898.1, 392 aa)
- PurL1, Phosphoribosylformylglycinamidine (FGAM) synthase, synthetase domain (COG0046; EC 6.3.5.3): PERMA_RS01420 (WP_012676381.1, 751 aa)
- PurL2, Phosphoribosylformylglycinamidine (FGAM) synthase, glutamine amidotransferase domain (COG0047; EC 6.3.5.3): PERMA_RS02155 (WP_012676018.1, 228 aa)
- PurS, Phosphoribosylformylglycinamidine (FGAM) synthase, PurS subunit (COG1828; EC 6.3.5.3): PERMA_RS02150 (WP_012676384.1, 80 aa)
- PurM, Phosphoribosylaminoimidazole (AIR) synthetase (COG0150; EC 6.3.3.1): PERMA_RS00055 (WP_012676194.1, 340 aa)
- PurE, Phosphoribosylcarboxyaminoimidazole (NCAIR) mutase (COG0041; EC 5.4.99.18): PERMA_RS03195 (WP_012675493.1, 166 aa)
- PurC, Phosphoribosylaminoimidazole-succinocarboxamide (SAICAR) synthase (COG0152; EC 6.3.2.6): PERMA_RS02620 (WP_012675760.1, 238 aa)
- PurB, Adenylosuccinate lyase (COG0015; EC 4.3.2.2): PERMA_RS03025 (WP_012676571.1, 436 aa)
- PurH, Phosphoribosylaminoimidazolecarboxamide formyltransferase (AICAR transformylase) (COG0138; EC 2.1.2.3): PERMA_RS07430 (WP_012676755.1, 515 aa)
- PurA, Adenylosuccinate synthase (COG0104; EC 6.3.4.4): PERMA_RS01280 (WP_012676514.1, 432 aa)
- GuaB, IMP dehydrogenase/GMP reductase (COG0516; EC 1.1.1.205): PERMA_RS01105 (WP_012675886.1, 489 aa)
- GuaA1, GMP synthase, glutamine amidotransferase domain (COG0518; EC 6.3.5.2): PERMA_RS00140 (WP_012675545.1, 512 aa), PERMA_RS04440 (WP_012675658.1, 230 aa)
- GuaA2, GMP synthase, PP-ATPase domain/subunit (COG0519; EC 6.3.5.2): PERMA_RS00140 (WP_012675545.1, 512 aa)
Not found in this genome: PurU (COG0788), PurK (COG0026), PurP (COG1759), PurO (COG3363)
